Transport, Outer Membrane in Corynebacterium uterequi DSM 45634
Subsystem of EMBL GEMs Corynebacterium uterequi DSM 45634, a genome-scale metabolic model of Corynebacterium uterequi DSM 45634. It holds 6 reactions and 1 gene.
The model file names no subsystems; reactions are grouped by the subsystem or pathway that their identifiers have in BiGG, VMH, KEGG or MetaCyc, so a group may be only a fragment of its pathway.

reaction | equation | compartment | EC | gene rule | PMID
HDCAtexi: Hexadecanoate transport via facilitated irreversible diffusion (extracellular to periplasm) | Hexadecanoate (n-C16:0) [extracellular space] => Hexadecanoate (n-C16:0) [periplasm] | several | - | - | -
HPAtex: 4-hydroxyphenylacetate transport via diffusion (extracellular to periplasm) | 4-Hydroxyphenylacetate [extracellular space] <=> 4-Hydroxyphenylacetate [periplasm] | several | - | WP_047258792.1 | -
OCDCEAtexi: Octadecenoate (n-C18:1) transport via facilitated irreversible diffusion (extracellular to periplasm) | Octadecenoate (n-C18:1) [extracellular space] => Octadecenoate (n-C18:1) [periplasm] | several | - | - | -
PHEMEtiex: Protoheme transport irreversible out via diffusion (periplasm to extracellular) | Protoheme [periplasm] => Protoheme [extracellular space] | several | - | - | -
VANLNtex: Vanillin transport via diffusion  extracellular to periplasm | Vanillin [extracellular space] <=> Vanillin [periplasm] | several | - | - | -
VANLTtex: Vanillate transport via diffusion  extracellular to periplasm | Vanillate [extracellular space] <=> Vanillate [periplasm] | several | - | - | -